IMP biosynthesis via salvage pathway in Acetomicrobium hydrogeniformans ATCC BAA-1850

Class: Purine metabolism. Proteins placed by automatic annotation (unreviewed entries).

Sub-pathway: IMP from hypoxanthine
Step 1 of 1: hypoxanthine phosphoribosyltransferase (EC 2.4.2.8). Genes: HMPREF1705_03458 (A0A0T5XE36)
  IMP + diphosphate = hypoxanthine + 5-phospho-alpha-D-ribose 1-diphosphate [RHEA:17973]
  GMP + diphosphate = guanine + 5-phospho-alpha-D-ribose 1-diphosphate [RHEA:25424]
